Oxidative Phosphorylation in Myxococcus fulvus HW 1
Subsystem of EMBL GEMs Myxococcus fulvus HW 1, a genome-scale metabolic model of Myxococcus fulvus HW 1. It holds 10 reactions and 16 genes.
The model file names no subsystems; reactions are grouped by the subsystem or pathway that their identifiers have in BiGG, VMH, KEGG or MetaCyc, so a group may be only a fragment of its pathway.

reaction | equation | compartment | EC | gene rule | PMID
Calcium transport via ABC system | ATP [cytosol] + H2O [cytosol] + Calcium [extracellular space] -> ADP [cytosol] + Calcium [cytosol] + H+ [cytosol] + Phosphate [cytosol] | several | 3.6.3.8 | WP_013940213.1 | -
Formate dehydrogenase (quinone-8: 2 protons) | Formate [cytosol] + 3 H+ [cytosol] + Ubiquinone-8 [cytosol] -> CO2 [cytosol] + Ubiquinol-8 [cytosol] + 2 H+ [extracellular space] | several | 1.2.2.1 | WP_013935994.1 | -
Glucose dehydrogenase (ubiquinone-8 as acceptor) (periplasm) | Ubiquinone-8 [cytosol] + D-Glucose [periplasm] + H2O [periplasm] -> Ubiquinol-8 [cytosol] + D-Gluconate [periplasm] + H+ [periplasm] | several | - | WP_013938178.1 or WP_013938787.1 | -
NADH dehydrogenase (ubiquinone-8 ) | H+ + NADH + Ubiquinone-8 -> NAD+ + Ubiquinol-8 | cytosol | - | WP_013936649.1 | -
NADPH Quinone Reductase (Ubiquinone-8) | H+ + NADPH + Ubiquinone-8 -> NADP+ + Ubiquinol-8 | cytosol | - | WP_013938202.1 | -
NAD transhydrogenase | NAD+ + NADPH -> NADH + NADP+ | cytosol | 1.6.1.3 | WP_013938993.1 | -
Nitrite Reductase (NADH) | 5 H+ + 3 NADH + Nitrite -> 2 H2O + 3 NAD+ + Ammonium | cytosol | 1.7.1.4 | - | -
Pyruvate oxidase | H2O + Pyruvate + Ubiquinone-8 -> Acetate + CO2 + Ubiquinol-8 | cytosol | - | WP_013940920.1 | -
QRr | H+ + NADPH + Ubiquinone -> NADP+ + Ubiquinol | cytosol | - | WP_043711613.1 | -
Thioredoxin reductase (NADPH) | H+ + NADPH + Oxidized thioredoxin -> NADP+ + Reduced thioredoxin | cytosol | 1.8.1.9 | WP_013936383.1 or WP_013938562.1 or WP_013939829.1 or WP_043710653.1 or (WP_013937513.1 and WP_013938562.1) or (WP_013937901.1 and WP_013938562.1) or (WP_013938525.1 and WP_013938562.1) or (WP_013938562.1 and WP_043710653.1) | -

Genes: WP_013940213.1, WP_013935994.1, WP_013938178.1, WP_013938787.1, WP_013936649.1, WP_013938202.1, WP_013938993.1, WP_013940920.1, WP_043711613.1, WP_013936383.1, WP_013938562.1, WP_013939829.1, WP_043710653.1, WP_013937513.1, WP_013937901.1, WP_013938525.1